Organism: Symbiodinium natans. Proteins placed by automatic annotation (unreviewed entries).

Member: molybdopterin molybdotransferase (EC 2.10.1.1); molybdopterin adenylyltransferase (EC 2.7.7.75). Genes: CNX1 (SNAT2548_LOCUS6138, A0A812JDG1), GPHN (SNAT2548_LOCUS6137, A0A812JG34)
  adenylyl-molybdopterin + molybdate = Mo-molybdopterin + AMP + H(+) [RHEA:35047]
  molybdopterin + ATP + H(+) = adenylyl-molybdopterin + diphosphate [RHEA:31331]

Pathway: molybdopterin biosynthesis (cofactor biosynthesis) in Symbiodinium natans.
